One subsystem of EMBL GEMs Streptomyces thermovulgaris NRRL B 12375, a genome-scale metabolic model of Streptomyces thermovulgaris NRRL B 12375: 3 reactions and 6 genes.
The model file names no subsystems; reactions are grouped by the subsystem or pathway that their identifiers have in BiGG, VMH, KEGG or MetaCyc, so a group may be only a fragment of its pathway.

1. D Fructose 1 phosphate D glyceraldehyde 3 phosphate lyase, EC 4.1.2.13
   D-Fructose 1-phosphate <-> Dihydroxyacetone phosphate + D-Glyceraldehyde  (cytosol)
   Genes: WP_067389448.1

2. Mannose 1 phosphate guanylyltransferase, EC 2.7.7.13
   GTP + H+ + D-Mannose 1-phosphate -> GDP-D-mannose + Diphosphate  (cytosol)
   Genes: WP_067392594.1 or WP_067396730.1 or WP_067397769.1

3. D sorbitol dehydrogenase  D fructose producing, EC 1.1.1.15
   NAD+ + D-Sorbitol -> D-Fructose + H+ + NADH  (cytosol)
   Genes: WP_067390207.1 or WP_086792794.1

Subsystem: Fructose and mannose metabolism